MapMan bin: Solute transport > primary active transport > P-type ATPase superfamily > P5 family
Species: Manihot esculenta
Database: MapMan bin assignment (MapMan store resource 540)
Identifier: 24.1.2.5
Parent bin: Solute transport > primary active transport > P-type ATPase superfamily
Child terms with annotated genes: Solute transport > primary active transport > P-type ATPase superfamily > P5 family > P5-type cation-transporting ATPase (MIA) (1)

Solute transport > primary active transport > P-type ATPase superfamily > P5 family > P5-type cation-transporting ATPase (MIA) (1):
LOC110605284
